A KEGG organism pathway
Organism: Arthrobacter alpinus A3 (Prokaryotes > Bacteria > Actinomycetota > Arthrobacter)
Derived from the reference map by orthology, which does not show that the pathway is active here.

## Reactions
L-4-Hydroxyphenylglycine + L-Arginine + L-Serine => Nocardicin G. 5 ATP + 3 L-4-Hydroxyphenylglycine + L-Arginine + L-Serine + H2O <=> 5 AMP + 5 Diphosphate + Nocardicin G + L-4-Hydroxyphenylglycyl-L-arginine (R10880). Catalysed by MbtH protein: MB46_06400.
L-Aspartate => 4-Phospho-L-aspartate. ATP + L-Aspartate <=> ADP + 4-Phospho-L-aspartate (R00480, EC 2.7.2.4). Catalysed by aspartate kinase: MB46_14710.
Sulfate => Adenylyl sulfate. ATP + Sulfate <=> Diphosphate + Adenylyl sulfate (R00529, EC 2.7.7.4). Catalysed by sulfate adenylyltransferase subunit 1: MB46_14240; sulfate adenylyltransferase subunit 2: MB46_14245.
Pyruvate + L-Aspartate 4-semialdehyde => (2S,4S)-4-Hydroxy-2,3,4,5-tetrahydrodipicolinate. L-Aspartate 4-semialdehyde + Pyruvate <=> (2S,4S)-4-Hydroxy-2,3,4,5-tetrahydrodipicolinate + H2O (R10147, EC 4.3.3.7). Catalysed by 4-hydroxy-tetrahydrodipicolinate synthase: MB46_08705, MB46_03875, MB46_18770.
(2S,4S)-4-Hydroxy-2,3,4,5-tetrahydrodipicolinate => 2,3,4,5-Tetrahydrodipicolinate. 2,3,4,5-Tetrahydrodipicolinate + NAD+ + H2O <=> (2S,4S)-4-Hydroxy-2,3,4,5-tetrahydrodipicolinate + NADH + H+ (R04198, EC 1.17.1.8). Catalysed by 4-hydroxy-tetrahydrodipicolinate reductase: MB46_03860.
(2S,4S)-4-Hydroxy-2,3,4,5-tetrahydrodipicolinate => 2,3,4,5-Tetrahydrodipicolinate. 2,3,4,5-Tetrahydrodipicolinate + NADP+ + H2O <=> (2S,4S)-4-Hydroxy-2,3,4,5-tetrahydrodipicolinate + NADPH + H+ (R04199, EC 1.17.1.8). Catalysed by 4-hydroxy-tetrahydrodipicolinate reductase: MB46_03860.

## Other genes on the map
MB46_13700: aspartate-semialdehyde dehydrogenase [K00133; EC 1.2.1.11]

The pathway described above: Monobactam biosynthesis - Arthrobacter alpinus A3
KEGG pathway arw00261
Class: Metabolism > Biosynthesis of other secondary metabolites
